3-deoxy-D-manno-octulosonate biosynthesis in Aestuariirhabdus litorea

Class: Carbohydrate biosynthesis. Proteins placed by automatic annotation (unreviewed entries).

Sub-pathway: 3-deoxy-D-manno-octulosonate from D-ribulose 5-phosphate
Step 2 of 3: 3-deoxy-8-phosphooctulonate synthase (EC 2.5.1.55). Genes: kdsA (D0544_08500, A0A3P3VRX0)
  D-arabinose 5-phosphate + phosphoenolpyruvate + H2O = 3-deoxy-alpha-D-manno-2-octulosonate-8-phosphate + phosphate [RHEA:14053]
